A KEGG organism pathway
Organism: Acidipropionibacterium virtanenii (Prokaryotes > Bacteria > Actinomycetota > Acidipropionibacterium)
Genes are placed on KEGG's reference pathway by orthology. The organism may not use every step.

[Reaction sequence 1]
Step 1: L-Ornithine <=> L-Glutamate 5-semialdehyde. L-Ornithine + 2-Oxoglutarate <=> L-Glutamate 5-semialdehyde + L-Glutamate (R00667, EC 2.6.1.13). Catalysed by ornithine--oxo-acid transaminase: rocD (JS278_01692).
Step 2: L-Glutamate 5-semialdehyde <=> (S)-1-Pyrroline-5-carboxylate. L-Glutamate 5-semialdehyde <=> (S)-1-Pyrroline-5-carboxylate + H2O (R03314). Non-enzymatic.
Step 3: (S)-1-Pyrroline-5-carboxylate <=> L-Proline. L-Proline + NAD+ <=> (S)-1-Pyrroline-5-carboxylate + NADH + H+ (R01248, EC 1.5.1.2). Catalysed by pyrroline-5-carboxylate reductase: proC_1 (JS278_00711), proC_2 (JS278_02637). Alternatively: L-Proline + NADP+ <=> (S)-1-Pyrroline-5-carboxylate + NADPH + H+ (R01251, EC 1.5.1.2). Catalysed by pyrroline-5-carboxylate reductase: proC_1, proC_2.
Step 4: L-Proline => (S)-1-Pyrroline-5-carboxylate. L-Proline + Quinone <=> (S)-1-Pyrroline-5-carboxylate + Hydroquinone (R01253, EC 1.5.5.2). Catalysed by proline dehydrogenase: fadM (JS278_00708); RHH-type transcriptional regulator, proline utilization regulon repressor / proline dehydrogenase / delta 1-pyrroline-5-carboxylate dehydrogenase: rocA (JS278_02186).

[Reaction sequence 2]
Step 1: L-Glutamate => L-Glutamyl 5-phosphate. ATP + L-Glutamate <=> ADP + L-Glutamyl 5-phosphate (R00239, EC 2.7.2.11). Catalysed by glutamate 5-kinase: proB (JS278_01993).
Step 2: L-Glutamyl 5-phosphate => L-Glutamate 5-semialdehyde. L-Glutamate 5-semialdehyde + Orthophosphate + NADP+ <=> L-Glutamyl 5-phosphate + NADPH + H+ (R03313, EC 1.2.1.41). Catalysed by glutamate-5-semialdehyde dehydrogenase: proA (JS278_01992).
Step 3: L-Glutamate 5-semialdehyde <=> (S)-1-Pyrroline-5-carboxylate. L-Glutamate 5-semialdehyde <=> (S)-1-Pyrroline-5-carboxylate + H2O (R03314). Non-enzymatic.
Step 4: (S)-1-Pyrroline-5-carboxylate <=> L-Proline. Reaction R01251 (proC_1, proC_2), as in step 3 of reaction sequence 1.

[Further reactions]
  N-Acetylputrescine => N4-Acetylaminobutanal. N-Acetylputrescine + H2O + Oxygen <=> N4-Acetylaminobutanal + Ammonia + Hydrogen peroxide (R04025, EC 1.4.3.4). Catalysed by monoamine oxidase: aofH (JS278_00629).
  L-Glutamate 5-semialdehyde => L-Glutamate. L-Glutamate 5-semialdehyde + NADP+ + H2O <=> L-Glutamate + NADPH + H+ (R13148, EC 1.2.1.88). Catalysed by RHH-type transcriptional regulator, proline utilization regulon repressor / proline dehydrogenase / delta 1-pyrroline-5-carboxylate dehydrogenase: rocA.
  4-Guanidinobutanamide => 4-Guanidinobutanoate. 4-Guanidinobutanamide + H2O <=> 4-Guanidinobutanoate + Ammonia (R03180, EC 3.5.1.4). Catalysed by amidase: nylA (JS278_02634).
  L-Glutamate 5-semialdehyde => L-Glutamate. L-Glutamate 5-semialdehyde + NAD+ + H2O <=> L-Glutamate + NADH + H+ (R00245, EC 1.2.1.88). Catalysed by RHH-type transcriptional regulator, proline utilization regulon repressor / proline dehydrogenase / delta 1-pyrroline-5-carboxylate dehydrogenase: rocA.
  (S)-1-Pyrroline-5-carboxylate => L-Glutamate. (S)-1-Pyrroline-5-carboxylate + NAD+ + 2 H2O <=> L-Glutamate + NADH + H+ (R00707, EC 1.2.1.88). Catalysed by RHH-type transcriptional regulator, proline utilization regulon repressor / proline dehydrogenase / delta 1-pyrroline-5-carboxylate dehydrogenase: rocA.
  L-1-Pyrroline-3-hydroxy-5-carboxylate => Hydroxyproline. Hydroxyproline + NAD+ <=> L-1-Pyrroline-3-hydroxy-5-carboxylate + NADH + H+ (R03291, EC 1.5.1.2). Catalysed by pyrroline-5-carboxylate reductase: proC_1, proC_2.
  L-1-Pyrroline-3-hydroxy-5-carboxylate => Hydroxyproline. Hydroxyproline + NADP+ <=> L-1-Pyrroline-3-hydroxy-5-carboxylate + NADPH + H+ (R03293, EC 1.5.1.2). Catalysed by pyrroline-5-carboxylate reductase: proC_1, proC_2.
  L-4-Hydroxyglutamate semialdehyde => L-erythro-4-Hydroxyglutamate. L-erythro-4-Hydroxyglutamate + NADH + H+ <=> L-4-Hydroxyglutamate semialdehyde + NAD+ + H2O (R05051, EC 1.2.1.88). Catalysed by RHH-type transcriptional regulator, proline utilization regulon repressor / proline dehydrogenase / delta 1-pyrroline-5-carboxylate dehydrogenase: rocA.
  L-1-Pyrroline-3-hydroxy-5-carboxylate => L-erythro-4-Hydroxyglutamate. L-1-Pyrroline-3-hydroxy-5-carboxylate + NAD+ + 2 H2O <=> L-erythro-4-Hydroxyglutamate + NADH + H+ (R04444, EC 1.2.1.88). Catalysed by RHH-type transcriptional regulator, proline utilization regulon repressor / proline dehydrogenase / delta 1-pyrroline-5-carboxylate dehydrogenase: rocA.
  L-1-Pyrroline-3-hydroxy-5-carboxylate => L-erythro-4-Hydroxyglutamate. L-1-Pyrroline-3-hydroxy-5-carboxylate + NADP+ + 2 H2O <=> L-erythro-4-Hydroxyglutamate + NADPH + H+ (R04445, EC 1.2.1.88). Catalysed by RHH-type transcriptional regulator, proline utilization regulon repressor / proline dehydrogenase / delta 1-pyrroline-5-carboxylate dehydrogenase: rocA.
  Peptide => L-Proline. Peptide + H2O <=> L-Proline + Peptide (R00135, EC 3.4.11.5). Catalysed by proline iminopeptidase: pip_2 (JS278_01907).

This pathway is Arginine and proline metabolism - Acidipropionibacterium virtanenii.
KEGG pathway acij00330
Class: Metabolism > Amino acid metabolism

[Modules complete in this genome]
  Proline biosynthesis, glutamate => proline (M00015)
  Proline degradation, proline => glutamate (M00970)
  Proline metabolism (M00972)
